L-threonine degradation via oxydo-reductase pathway in Duganella flavida

Class: Amino-acid degradation. Proteins placed by automatic annotation (unreviewed entries).

Sub-pathway: glycine from L-threonine
Step 2 of 2: glycine C-acetyltransferase (EC 2.3.1.29). Genes: kbl (GTP46_06680, A0A6L8K498)
  glycine + acetyl-CoA = (2S)-2-amino-3-oxobutanoate + CoA [RHEA:20736]
